Protein neddylation in Ordospora colligata OC4

Class: Protein modification. Proteins placed by automatic annotation (unreviewed entries).

Other members. Genes: M896_100320 (A0A0B2UI64)
